A KEGG organism pathway
Organism: Streptomyces kordofanensis (Prokaryotes > Bacteria > Actinomycetota > Streptomyces)
Genes are placed on KEGG's reference pathway by orthology. The organism may not use every step.
Only part of this genome's gene assignments is listed here.

## Reactions
* 2-Dehydro-3-deoxy-D-arabino-heptonate 7-phosphate => 3-Dehydroquinate. 2-Dehydro-3-deoxy-D-arabino-heptonate 7-phosphate <=> 3-Dehydroquinate + Orthophosphate (R03083, EC 4.2.3.4). Catalysed by 3-dehydroquinate synthase: aroB (LUW75_21185).
* 3-Dehydroquinate <=> 3-Dehydroshikimate. 3-Dehydroquinate <=> 3-Dehydroshikimate + H2O (R03084, EC 4.2.1.10). Catalysed by 3-dehydroquinate dehydratase II: aroQ (LUW75_21190).

This pathway is Phenylalanine, tyrosine and tryptophan biosynthesis - Streptomyces kordofanensis.
KEGG pathway skor00400
Class: Metabolism > Amino acid metabolism
